Benzoate degradation in Luoshenia tenuis
Subsystem of 2763654.3 (emmamglass/ProbioticsAndWomensHealth), a genome-scale metabolic model of Luoshenia tenuis. It holds 6 reactions and 7 genes.
The model file names no subsystems; reactions are grouped by the subsystem or pathway that their identifiers have in BiGG, VMH, KEGG or MetaCyc, so a group may be only a fragment of its pathway.
The model names genes by KEGG entries, such as ova:OBV_06000. These are probably homologs, not this organism's own genes.

- NADPH + H+ + Acetoacetyl-CoA <=> (S)-3-Hydroxybutyryl-CoA + NADP in the cytosol. (S)-3-Hydroxybutanoyl-CoA:NADP+ oxidoreductase (EC 1.1.1.157), encoded by ova:OBV_06000.
- 4-Carboxymuconolactone + H+ => 3-oxoadipate-enol-lactone + CO2 in the cytosol. 4-Carboxymuconolactone carboxy-lyase (EC 4.1.1.44), encoded by acou:A5CBH24_22220 or vbc:C5Q97_18630 or rsc:RCFBP_11121.
- 3-oxoadipate-enol-lactone + H2O <=> 3-Oxoadipate + H+ in the cytosol. 4-Carboxymethylbut-3-en-4-olide enol-lactonohydrolase (EC 3.1.1.24), encoded by pye:A6J80_00535.
- Parapyruvate <=> 2 Pyruvate in the cytosol. 4-Hydroxy-4-Methyl-2-Oxoglutarate Pyruvate-Lyase (Pyruvate-Forming) (EC 4.1.3.17), encoded by spoa:EQM13_03955.
- 4-Carboxy-4-hydroxy-2-oxoadipate <=> Pyruvate + Oxaloacetate in the cytosol. 4-Carboxy-4-Hydroxy-2-Oxoadipate Oxaloacetate-Lyase (Pyruvate-Forming) (EC 4.1.3.17), encoded by spoa:EQM13_03955.
- 2-Hydroxymuconate <=> 4-Oxalocrotonate in the cytosol. 4-oxalocrotonate tautomerase (EC 5.3.2.-, 5.3.2.6), encoded by bdo:EL88_12505.

Genes: ova:OBV_06000, acou:A5CBH24_22220, vbc:C5Q97_18630, rsc:RCFBP_11121, spoa:EQM13_03955, pye:A6J80_00535, bdo:EL88_12505